Protein lipoylation via endogenous pathway in Flavobacterium reichenbachii

Class: Protein modification. Proteins placed by automatic annotation (unreviewed entries).

Sub-pathway: protein N(6)-(lipoyl)lysine from octanoyl-[acyl-carrier-protein]
Step 1 of 2: lipoyl(octanoyl) transferase (EC 2.3.1.181). Genes: lipB (IW19_13845, A0A085ZQ08)
  octanoyl-[ACP] + L-lysyl-[protein] = N(6)-octanoyl-L-lysyl-[protein] + holo-[ACP] + H(+) [RHEA:17665]
Step 2 of 2: lipoyl synthase (EC 2.8.1.8). Genes: lipA (IW19_06095, A0A085ZL13)
  [[Fe-S] cluster scaffold protein carrying a second [4Fe-4S](2+) cluster] + N(6)-octanoyl-L-lysyl-[protein] + 2 oxidized [2Fe-2S]-[ferredoxin] + 2 S-adenosyl-L-methionine + 4 H(+) = [[Fe-S] cluster scaffold protein] + N(6)-[(R)-dihydrolipoyl]-L-lysyl-[protein] + 4 Fe(3+) + 2 hydrogen sulfide + 2 5'-deoxyadenosine + 2 L-methionine + 2 reduced [2Fe-2S]-[ferredoxin] [RHEA:16585]
